Enzyme classification > EC_4 lyases > EC_4.3 carbon-nitrogen lyase
Populus trichocarpa, MapMan bin assignment (PLAZA 5.0)

Identifier: 50.4.3
Parent bin: Enzyme classification > EC_4 lyases

Genes assigned to this bin (13):
- LOC7464107 (protein STRICTOSIDINE SYNTHASE-LIKE 10)
- LOC18106894 (protein STRICTOSIDINE SYNTHASE-LIKE 13)
- LOC7472994 (protein STRICTOSIDINE SYNTHASE-LIKE 3)
- Potri.016G037800
- LOC7492118 (protein STRICTOSIDINE SYNTHASE-LIKE 5)
- LOC7485926 (protein STRICTOSIDINE SYNTHASE-LIKE 10)
- LOC18100320 (protein STRICTOSIDINE SYNTHASE-LIKE 4)
- LOC7474824 (protein STRICTOSIDINE SYNTHASE-LIKE 11)
- Potri.012G046200
- LOC127904862 (protein STRICTOSIDINE SYNTHASE-LIKE 10-like)
- LOC7464105 (protein STRICTOSIDINE SYNTHASE-LIKE 2)
- LOC7473565 (protein STRICTOSIDINE SYNTHASE-LIKE 2)
- LOC7491744 (protein STRICTOSIDINE SYNTHASE-LIKE 13)
